L-glutamate biosynthesis IV

Organism: Saccharum spontaneum
Source: WildsugarcaneCyc enzyme list, placed on PMN pathways by enzyme name (computationally predicted pathway/genome database)

Identifier: GLUGLNSYN-PWY
Synonyms: L-glutamate biosynthesis from L-glutamine
Pathway class: L-glutamate Biosynthesis
Part of: ammonia assimilation cycle I
Linked pathways: L-glutamine -> L-glutamine biosynthesis I
Evidence in the reference record: author statement, computational

Summary (from the reference record of this pathway):
Glutamate synthase (glutamine-oxoglutarate aminotransferase, GOGAT) is an important enzyme involved in ammonia (nitrogen) assimilation. Arabidopsis, like many other plants, has both NADH-dependent and Ferredoxin-dependent GOGAT (Fd-GOGAT). The ferredoxin-dependent GOGAT is the predominant form found in Arabidopsis (glutamate biosynthesis V).

Reactions in order:
1. L-glutamine + 2-oxoglutarate + NADH + H+ => 2 L-glutamate + NAD+ (EC 1.4.1.14; GLUTAMATE-SYNTHASE-NADH-RXN)
   enzyme: glutamate synthase, encoded by SSPON.03G0009080-1A, SSPON.03G0009080-2B, SSPON.07G0002560-1A, SSPON.07G0006130-1A, SSPON.03G0009080-1P, SSPON.07G0021890-1B, SSPON.03G0009080-2P, SSPON.07G0002550-3C, SSPON.03G0009070-2C, SSPON.03G0009080-3C, SSPON.03G0009080-4D, SSPON.07G0002560-2D

Genes (12): SSPON.03G0009080-1A, SSPON.03G0009080-2B, SSPON.07G0002560-1A, SSPON.07G0006130-1A, SSPON.03G0009080-1P, SSPON.07G0021890-1B, SSPON.03G0009080-2P, SSPON.07G0002550-3C, SSPON.03G0009070-2C, SSPON.03G0009080-3C, SSPON.03G0009080-4D, SSPON.07G0002560-2D
